Organism: Haemophilus influenzae 477, genome GCF_000931575.1 (Gammaproteobacteria); 6 of 16 orthologous groups of one pathway present.

- RpoA, DNA-directed RNA polymerase, alpha subunit/40 kD subunit (COG0202): NTHI477_RS04455 (WP_005648402.1, 328 aa)
- RpoB, DNA-directed RNA polymerase, beta subunit/140 kD subunit (COG0085): NTHI477_RS08060 (WP_011272094.1, 1343 aa)
- RpoC, DNA-directed RNA polymerase, beta' subunit/160 kD subunit (COG0086): NTHI477_RS08055 (WP_005659731.1, 1416 aa)
- RpoD, DNA-directed RNA polymerase, sigma subunit (sigma70/sigma32) (COG0568): NTHI477_RS06480 (WP_044332341.1, 281 aa), NTHI477_RS08150 (WP_005666402.1, 629 aa)
- RpoE, DNA-directed RNA polymerase specialized sigma subunit, sigma24 family (COG1595): NTHI477_RS00920 (WP_044330050.1, 181 aa), NTHI477_RS07230 (WP_042594843.1, 121 aa), NTHI477_RS08535 (WP_005655198.1, 189 aa)
- RpoZ, DNA-directed RNA polymerase, subunit K/omega (COG1758): NTHI477_RS05065 (WP_005649900.1, 88 aa)
Not found in this genome: RpoE (COG3343), RpoEps (COG5503), RpoF (COG1460), RpoN (COG1508), FliA (COG1191), RPB5 (COG2012), RPB7 (COG1095), RPB9 (COG1594), RPB11 (COG1761), RPC10 (COG1996)

Pathway or system: RNA polymerase.
